Regulon: Sme2.5_06280.1_g00002.1 targets (part 2 of 2)
Species: Solanum melongena
Database: PlantRegMap
Method: promoter scan with the factor's binding motif, no further support

Genes with the motif in their promoter, continued:
Sme2.5_03635.1_g00004.1 Sme2.5_03643.1_g00007.1 Sme2.5_03646.1_g00003.1 Sme2.5_03660.1_g00004.1 Sme2.5_03667.1_g00004.1 Sme2.5_03678.1_g00005.1 Sme2.5_03678.1_g00017.1 Sme2.5_03683.1_g00001.1 Sme2.5_03686.1_g00008.1 Sme2.5_03692.1_g00001.1 Sme2.5_03695.1_g00004.1 Sme2.5_03715.1_g00008.1 Sme2.5_03745.1_g00005.1 Sme2.5_03772.1_g00005.1 Sme2.5_03780.1_g00003.1 Sme2.5_03793.1_g00003.1 Sme2.5_03794.1_g00004.1 Sme2.5_03825.1_g00006.1 Sme2.5_03856.1_g00006.1 Sme2.5_03860.1_g00005.1 Sme2.5_03876.1_g00005.1 Sme2.5_03883.1_g00001.1 Sme2.5_03883.1_g00006.1 Sme2.5_03888.1_g00004.1 Sme2.5_03924.1_g00005.1
Sme2.5_03965.1_g00001.1 Sme2.5_03993.1_g00004.1 Sme2.5_04022.1_g00001.1 Sme2.5_04025.1_g00002.1 Sme2.5_04030.1_g00002.1 Sme2.5_04034.1_g00003.1 Sme2.5_04043.1_g00002.1 Sme2.5_04044.1_g00004.1 Sme2.5_04064.1_g00005.1 Sme2.5_04105.1_g00002.1 Sme2.5_04109.1_g00004.1 Sme2.5_04131.1_g00002.1 Sme2.5_04147.1_g00006.1 Sme2.5_04149.1_g00005.1 Sme2.5_04166.1_g00003.1 Sme2.5_04188.1_g00005.1 Sme2.5_04205.1_g00006.1 Sme2.5_04212.1_g00005.1 Sme2.5_04221.1_g00005.1 Sme2.5_04221.1_g00010.1 Sme2.5_04224.1_g00005.1 Sme2.5_04225.1_g00001.1 Sme2.5_04237.1_g00001.1 Sme2.5_04258.1_g00001.1 Sme2.5_04277.1_g00003.1
Sme2.5_04278.1_g00006.1 Sme2.5_04289.1_g00002.1 Sme2.5_04291.1_g00008.1 Sme2.5_04299.1_g00005.1 Sme2.5_04308.1_g00001.1 Sme2.5_04309.1_g00002.1 Sme2.5_04318.1_g00002.1 Sme2.5_04319.1_g00003.1 Sme2.5_04323.1_g00002.1 Sme2.5_04327.1_g00002.1 Sme2.5_04329.1_g00002.1 Sme2.5_04334.1_g00002.1 Sme2.5_04334.1_g00003.1 Sme2.5_04358.1_g00004.1 Sme2.5_04358.1_g00005.1 Sme2.5_04359.1_g00004.1 Sme2.5_04369.1_g00001.1 Sme2.5_04375.1_g00005.1 Sme2.5_04375.1_g00010.1 Sme2.5_04387.1_g00008.1 Sme2.5_04402.1_g00001.1 Sme2.5_04403.1_g00006.1 Sme2.5_04405.1_g00008.1 Sme2.5_04408.1_g00003.1 Sme2.5_04411.1_g00004.1
Sme2.5_04411.1_g00005.1 Sme2.5_04423.1_g00005.1 Sme2.5_04432.1_g00003.1 Sme2.5_04433.1_g00006.1 Sme2.5_04449.1_g00001.1 Sme2.5_04450.1_g00003.1 Sme2.5_04464.1_g00008.1 Sme2.5_04467.1_g00004.1 Sme2.5_04470.1_g00005.1 Sme2.5_04470.1_g00006.1 Sme2.5_04476.1_g00003.1 Sme2.5_04479.1_g00002.1 Sme2.5_04504.1_g00008.1 Sme2.5_04507.1_g00005.1 Sme2.5_04521.1_g00002.1 Sme2.5_04541.1_g00003.1 Sme2.5_04544.1_g00003.1 Sme2.5_04558.1_g00003.1 Sme2.5_04598.1_g00003.1 Sme2.5_04601.1_g00001.1 Sme2.5_04643.1_g00003.1 Sme2.5_04649.1_g00002.1 Sme2.5_04649.1_g00003.1 Sme2.5_04651.1_g00005.1 Sme2.5_04651.1_g00006.1
Sme2.5_04657.1_g00004.1 Sme2.5_04681.1_g00002.1 Sme2.5_04695.1_g00003.1 Sme2.5_04709.1_g00005.1 Sme2.5_04709.1_g00006.1 Sme2.5_04710.1_g00003.1 Sme2.5_04723.1_g00002.1 Sme2.5_04772.1_g00002.1 Sme2.5_04783.1_g00004.1 Sme2.5_04799.1_g00002.1 Sme2.5_04808.1_g00002.1 Sme2.5_04814.1_g00002.1 Sme2.5_04864.1_g00004.1 Sme2.5_04865.1_g00001.1 Sme2.5_04916.1_g00004.1 Sme2.5_04916.1_g00005.1 Sme2.5_04930.1_g00007.1 Sme2.5_04979.1_g00004.1 Sme2.5_05027.1_g00002.1 Sme2.5_05028.1_g00001.1 Sme2.5_05028.1_g00006.1 Sme2.5_05030.1_g00006.1 Sme2.5_05036.1_g00004.1 Sme2.5_05045.1_g00007.1 Sme2.5_05059.1_g00010.1
Sme2.5_05061.1_g00001.1 Sme2.5_05092.1_g00008.1 Sme2.5_05098.1_g00007.1 Sme2.5_05134.1_g00001.1 Sme2.5_05136.1_g00003.1 Sme2.5_05136.1_g00009.1 Sme2.5_05137.1_g00004.1 Sme2.5_05150.1_g00001.1 Sme2.5_05161.1_g00005.1 Sme2.5_05162.1_g00004.1 Sme2.5_05181.1_g00001.1 Sme2.5_05234.1_g00002.1 Sme2.5_05238.1_g00004.1 Sme2.5_05240.1_g00006.1 Sme2.5_05248.1_g00005.1 Sme2.5_05249.1_g00002.1 Sme2.5_05249.1_g00003.1 Sme2.5_05250.1_g00001.1 Sme2.5_05272.1_g00005.1 Sme2.5_05281.1_g00007.1 Sme2.5_05299.1_g00003.1 Sme2.5_05310.1_g00001.1 Sme2.5_05343.1_g00008.1 Sme2.5_05393.1_g00007.1 Sme2.5_05411.1_g00002.1
Sme2.5_05429.1_g00001.1 Sme2.5_05438.1_g00003.1 Sme2.5_05438.1_g00005.1 Sme2.5_05467.1_g00004.1 Sme2.5_05468.1_g00001.1 Sme2.5_05484.1_g00003.1 Sme2.5_05490.1_g00002.1 Sme2.5_05493.1_g00005.1 Sme2.5_05525.1_g00001.1 Sme2.5_05553.1_g00009.1 Sme2.5_05562.1_g00002.1 Sme2.5_05584.1_g00008.1 Sme2.5_05600.1_g00009.1 Sme2.5_05600.1_g00010.1 Sme2.5_05609.1_g00003.1 Sme2.5_05621.1_g00003.1 Sme2.5_05627.1_g00001.1 Sme2.5_05633.1_g00003.1 Sme2.5_05635.1_g00006.1 Sme2.5_05648.1_g00002.1 Sme2.5_05648.1_g00003.1 Sme2.5_05657.1_g00001.1 Sme2.5_05660.1_g00002.1 Sme2.5_05666.1_g00001.1 Sme2.5_05719.1_g00011.1
Sme2.5_05749.1_g00001.1 Sme2.5_05756.1_g00003.1 Sme2.5_05758.1_g00004.1 Sme2.5_05781.1_g00001.1 Sme2.5_05790.1_g00004.1 Sme2.5_05790.1_g00005.1 Sme2.5_05796.1_g00004.1 Sme2.5_05796.1_g00007.1 Sme2.5_05868.1_g00003.1 Sme2.5_05874.1_g00001.1 Sme2.5_05877.1_g00005.1 Sme2.5_05891.1_g00002.1 Sme2.5_05911.1_g00001.1 Sme2.5_05914.1_g00004.1 Sme2.5_05950.1_g00001.1 Sme2.5_05950.1_g00002.1 Sme2.5_05968.1_g00006.1 Sme2.5_05976.1_g00001.1 Sme2.5_05990.1_g00002.1 Sme2.5_05999.1_g00006.1 Sme2.5_06006.1_g00001.1 Sme2.5_06010.1_g00002.1 Sme2.5_06028.1_g00002.1 Sme2.5_06031.1_g00001.1 Sme2.5_06047.1_g00004.1
Sme2.5_06056.1_g00002.1 Sme2.5_06068.1_g00003.1 Sme2.5_06108.1_g00004.1 Sme2.5_06114.1_g00002.1 Sme2.5_06115.1_g00001.1 Sme2.5_06189.1_g00008.1 Sme2.5_06192.1_g00003.1 Sme2.5_06200.1_g00003.1 Sme2.5_06242.1_g00001.1 Sme2.5_06274.1_g00001.1 Sme2.5_06305.1_g00002.1 Sme2.5_06331.1_g00002.1 Sme2.5_06338.1_g00002.1 Sme2.5_06348.1_g00003.1 Sme2.5_06375.1_g00001.1 Sme2.5_06438.1_g00003.1 Sme2.5_06444.1_g00004.1 Sme2.5_06460.1_g00003.1 Sme2.5_06483.1_g00001.1 Sme2.5_06502.1_g00005.1 Sme2.5_06600.1_g00002.1 Sme2.5_06612.1_g00004.1 Sme2.5_06614.1_g00001.1 Sme2.5_06633.1_g00002.1 Sme2.5_06644.1_g00001.1
Sme2.5_06644.1_g00003.1 Sme2.5_06656.1_g00007.1 Sme2.5_06715.1_g00003.1 Sme2.5_06728.1_g00001.1 Sme2.5_06742.1_g00005.1 Sme2.5_06786.1_g00003.1 Sme2.5_06793.1_g00001.1 Sme2.5_06806.1_g00004.1 Sme2.5_06815.1_g00001.1 Sme2.5_06835.1_g00002.1 Sme2.5_06839.1_g00002.1 Sme2.5_06858.1_g00001.1 Sme2.5_06877.1_g00002.1 Sme2.5_06883.1_g00003.1 Sme2.5_06885.1_g00003.1 Sme2.5_06927.1_g00002.1 Sme2.5_06927.1_g00003.1 Sme2.5_06967.1_g00002.1 Sme2.5_06988.1_g00002.1 Sme2.5_06988.1_g00004.1 Sme2.5_07006.1_g00001.1 Sme2.5_07082.1_g00002.1 Sme2.5_07093.1_g00001.1 Sme2.5_07127.1_g00002.1 Sme2.5_07137.1_g00003.1
Sme2.5_07174.1_g00003.1 Sme2.5_07210.1_g00004.1 Sme2.5_07216.1_g00002.1 Sme2.5_07221.1_g00002.1 Sme2.5_07233.1_g00004.1 Sme2.5_07243.1_g00003.1 Sme2.5_07257.1_g00006.1 Sme2.5_07265.1_g00001.1 Sme2.5_07351.1_g00006.1 Sme2.5_07385.1_g00004.1 Sme2.5_07389.1_g00003.1 Sme2.5_07415.1_g00001.1 Sme2.5_07417.1_g00001.1 Sme2.5_07440.1_g00004.1 Sme2.5_07472.1_g00001.1 Sme2.5_07498.1_g00003.1 Sme2.5_07520.1_g00001.1 Sme2.5_07524.1_g00001.1 Sme2.5_07524.1_g00002.1 Sme2.5_07532.1_g00002.1 Sme2.5_07535.1_g00002.1 Sme2.5_07554.1_g00001.1 Sme2.5_07577.1_g00003.1 Sme2.5_07601.1_g00001.1 Sme2.5_07659.1_g00004.1
Sme2.5_07681.1_g00002.1 Sme2.5_07701.1_g00002.1 Sme2.5_07704.1_g00002.1 Sme2.5_07712.1_g00005.1 Sme2.5_07751.1_g00001.1 Sme2.5_07766.1_g00001.1 Sme2.5_07779.1_g00002.1 Sme2.5_07789.1_g00004.1 Sme2.5_07802.1_g00005.1 Sme2.5_07825.1_g00001.1 Sme2.5_07831.1_g00002.1 Sme2.5_07837.1_g00005.1 Sme2.5_07843.1_g00002.1 Sme2.5_07847.1_g00002.1 Sme2.5_07849.1_g00002.1 Sme2.5_07853.1_g00002.1 Sme2.5_07872.1_g00001.1 Sme2.5_07910.1_g00001.1 Sme2.5_07910.1_g00002.1 Sme2.5_07964.1_g00003.1 Sme2.5_07966.1_g00008.1 Sme2.5_07972.1_g00001.1 Sme2.5_08000.1_g00005.1 Sme2.5_08003.1_g00001.1 Sme2.5_08008.1_g00001.1
Sme2.5_08014.1_g00002.1 Sme2.5_08029.1_g00003.1 Sme2.5_08063.1_g00001.1 Sme2.5_08071.1_g00003.1 Sme2.5_08079.1_g00003.1 Sme2.5_08117.1_g00003.1 Sme2.5_08140.1_g00002.1 Sme2.5_08155.1_g00005.1 Sme2.5_08192.1_g00003.1 Sme2.5_08200.1_g00002.1 Sme2.5_08283.1_g00003.1 Sme2.5_08286.1_g00001.1 Sme2.5_08291.1_g00004.1 Sme2.5_08303.1_g00002.1 Sme2.5_08318.1_g00001.1 Sme2.5_08318.1_g00002.1 Sme2.5_08328.1_g00002.1 Sme2.5_08339.1_g00003.1 Sme2.5_08390.1_g00002.1 Sme2.5_08460.1_g00004.1 Sme2.5_08471.1_g00003.1 Sme2.5_08533.1_g00001.1 Sme2.5_08541.1_g00001.1 Sme2.5_08558.1_g00001.1 Sme2.5_08561.1_g00004.1
Sme2.5_08613.1_g00002.1 Sme2.5_08708.1_g00003.1 Sme2.5_08730.1_g00001.1 Sme2.5_08732.1_g00002.1 Sme2.5_08732.1_g00003.1 Sme2.5_08821.1_g00002.1 Sme2.5_08854.1_g00003.1 Sme2.5_08887.1_g00001.1 Sme2.5_08927.1_g00002.1 Sme2.5_08943.1_g00005.1 Sme2.5_08946.1_g00002.1 Sme2.5_08973.1_g00001.1 Sme2.5_08973.1_g00005.1 Sme2.5_08991.1_g00003.1 Sme2.5_09034.1_g00003.1 Sme2.5_09062.1_g00002.1 Sme2.5_09063.1_g00006.1 Sme2.5_09082.1_g00001.1 Sme2.5_09102.1_g00003.1 Sme2.5_09109.1_g00002.1 Sme2.5_09115.1_g00002.1 Sme2.5_09121.1_g00006.1 Sme2.5_09149.1_g00006.1 Sme2.5_09158.1_g00001.1 Sme2.5_09174.1_g00001.1
Sme2.5_09204.1_g00001.1 Sme2.5_09210.1_g00001.1 Sme2.5_09234.1_g00002.1 Sme2.5_09239.1_g00001.1 Sme2.5_09245.1_g00002.1 Sme2.5_09246.1_g00002.1 Sme2.5_09255.1_g00004.1 Sme2.5_09275.1_g00002.1 Sme2.5_09346.1_g00001.1 Sme2.5_09347.1_g00001.1 Sme2.5_09350.1_g00001.1 Sme2.5_09364.1_g00004.1 Sme2.5_09400.1_g00002.1 Sme2.5_09406.1_g00001.1 Sme2.5_09415.1_g00004.1 Sme2.5_09418.1_g00002.1 Sme2.5_09469.1_g00001.1 Sme2.5_09480.1_g00001.1 Sme2.5_09480.1_g00002.1 Sme2.5_09531.1_g00004.1 Sme2.5_09567.1_g00004.1 Sme2.5_09587.1_g00002.1 Sme2.5_09604.1_g00003.1 Sme2.5_09606.1_g00002.1 Sme2.5_09634.1_g00002.1
Sme2.5_09654.1_g00001.1 Sme2.5_09669.1_g00001.1 Sme2.5_09688.1_g00002.1 Sme2.5_09705.1_g00002.1 Sme2.5_09733.1_g00001.1 Sme2.5_09763.1_g00002.1 Sme2.5_09768.1_g00001.1 Sme2.5_09778.1_g00004.1 Sme2.5_09800.1_g00005.1 Sme2.5_09810.1_g00004.1 Sme2.5_09820.1_g00002.1 Sme2.5_09832.1_g00002.1 Sme2.5_09834.1_g00004.1 Sme2.5_09845.1_g00005.1 Sme2.5_09887.1_g00003.1 Sme2.5_09890.1_g00002.1 Sme2.5_09941.1_g00002.1 Sme2.5_09964.1_g00003.1 Sme2.5_09973.1_g00002.1 Sme2.5_10008.1_g00001.1 Sme2.5_10046.1_g00002.1 Sme2.5_10052.1_g00003.1 Sme2.5_10087.1_g00002.1 Sme2.5_10093.1_g00001.1 Sme2.5_10109.1_g00002.1
Sme2.5_10109.1_g00003.1 Sme2.5_10115.1_g00002.1 Sme2.5_10131.1_g00004.1 Sme2.5_10158.1_g00003.1 Sme2.5_10234.1_g00001.1 Sme2.5_10256.1_g00001.1 Sme2.5_10359.1_g00003.1 Sme2.5_10361.1_g00001.1 Sme2.5_10391.1_g00010.1 Sme2.5_10412.1_g00001.1 Sme2.5_10413.1_g00002.1 Sme2.5_10428.1_g00002.1 Sme2.5_10431.1_g00002.1 Sme2.5_10460.1_g00002.1 Sme2.5_10460.1_g00004.1 Sme2.5_10465.1_g00001.1 Sme2.5_10470.1_g00001.1 Sme2.5_10486.1_g00001.1 Sme2.5_10506.1_g00001.1 Sme2.5_10510.1_g00002.1 Sme2.5_10543.1_g00001.1 Sme2.5_10705.1_g00002.1 Sme2.5_10715.1_g00002.1 Sme2.5_10733.1_g00001.1 Sme2.5_10743.1_g00002.1
Sme2.5_10770.1_g00002.1 Sme2.5_10786.1_g00001.1 Sme2.5_10809.1_g00002.1 Sme2.5_10824.1_g00002.1 Sme2.5_10849.1_g00001.1 Sme2.5_10858.1_g00002.1 Sme2.5_10874.1_g00004.1 Sme2.5_10935.1_g00002.1 Sme2.5_10950.1_g00002.1 Sme2.5_10978.1_g00003.1 Sme2.5_10992.1_g00001.1 Sme2.5_10998.1_g00001.1 Sme2.5_11023.1_g00001.1 Sme2.5_11026.1_g00001.1 Sme2.5_11033.1_g00002.1 Sme2.5_11041.1_g00003.1 Sme2.5_11052.1_g00002.1 Sme2.5_11088.1_g00002.1 Sme2.5_11099.1_g00001.1 Sme2.5_11108.1_g00002.1 Sme2.5_11108.1_g00003.1 Sme2.5_11120.1_g00003.1 Sme2.5_11122.1_g00002.1 Sme2.5_11188.1_g00003.1 Sme2.5_11189.1_g00003.1
Sme2.5_11196.1_g00002.1 Sme2.5_11205.1_g00003.1 Sme2.5_11209.1_g00001.1 Sme2.5_11220.1_g00001.1 Sme2.5_11257.1_g00001.1 Sme2.5_11257.1_g00002.1 Sme2.5_11280.1_g00002.1 Sme2.5_11305.1_g00001.1 Sme2.5_11359.1_g00001.1 Sme2.5_11377.1_g00001.1 Sme2.5_11379.1_g00001.1 Sme2.5_11379.1_g00004.1 Sme2.5_11392.1_g00003.1 Sme2.5_11442.1_g00002.1 Sme2.5_11576.1_g00003.1 Sme2.5_11609.1_g00002.1 Sme2.5_11675.1_g00001.1 Sme2.5_11742.1_g00002.1 Sme2.5_11745.1_g00001.1 Sme2.5_11745.1_g00002.1 Sme2.5_11767.1_g00003.1 Sme2.5_11799.1_g00001.1 Sme2.5_11825.1_g00002.1 Sme2.5_11899.1_g00002.1 Sme2.5_11900.1_g00001.1
Sme2.5_11932.1_g00001.1 Sme2.5_12057.1_g00001.1 Sme2.5_12067.1_g00001.1 Sme2.5_12084.1_g00002.1 Sme2.5_12204.1_g00002.1 Sme2.5_12214.1_g00001.1 Sme2.5_12265.1_g00001.1 Sme2.5_12265.1_g00002.1 Sme2.5_12308.1_g00002.1 Sme2.5_12308.1_g00003.1 Sme2.5_12309.1_g00002.1 Sme2.5_12436.1_g00002.1 Sme2.5_12458.1_g00003.1 Sme2.5_12500.1_g00001.1 Sme2.5_12501.1_g00002.1 Sme2.5_12624.1_g00002.1 Sme2.5_12637.1_g00001.1 Sme2.5_12655.1_g00002.1 Sme2.5_12817.1_g00002.1 Sme2.5_12829.1_g00001.1 Sme2.5_12845.1_g00001.1 Sme2.5_12963.1_g00002.1 Sme2.5_12973.1_g00002.1 Sme2.5_13034.1_g00003.1 Sme2.5_13054.1_g00002.1
Sme2.5_13251.1_g00002.1 Sme2.5_13259.1_g00001.1 Sme2.5_13272.1_g00002.1 Sme2.5_13287.1_g00003.1 Sme2.5_13293.1_g00002.1 Sme2.5_13304.1_g00001.1 Sme2.5_13307.1_g00002.1 Sme2.5_13414.1_g00001.1 Sme2.5_13435.1_g00001.1 Sme2.5_13469.1_g00001.1 Sme2.5_13637.1_g00001.1 Sme2.5_13648.1_g00001.1 Sme2.5_13776.1_g00001.1 Sme2.5_13801.1_g00001.1 Sme2.5_13851.1_g00001.1 Sme2.5_13865.1_g00003.1 Sme2.5_13994.1_g00001.1 Sme2.5_14055.1_g00002.1 Sme2.5_14076.1_g00001.1 Sme2.5_14083.1_g00002.1 Sme2.5_14095.1_g00003.1 Sme2.5_14118.1_g00002.1 Sme2.5_14156.1_g00001.1 Sme2.5_14165.1_g00002.1 Sme2.5_14171.1_g00002.1
Sme2.5_14185.1_g00001.1 Sme2.5_14190.1_g00001.1 Sme2.5_14305.1_g00001.1 Sme2.5_14326.1_g00001.1 Sme2.5_14480.1_g00001.1 Sme2.5_14508.1_g00001.1 Sme2.5_14546.1_g00002.1 Sme2.5_14651.1_g00001.1 Sme2.5_14769.1_g00002.1 Sme2.5_14818.1_g00001.1 Sme2.5_14892.1_g00001.1 Sme2.5_14953.1_g00003.1 Sme2.5_15062.1_g00001.1 Sme2.5_15068.1_g00004.1 Sme2.5_15092.1_g00002.1 Sme2.5_15126.1_g00001.1 Sme2.5_15166.1_g00001.1 Sme2.5_15200.1_g00001.1 Sme2.5_15225.1_g00001.1 Sme2.5_15227.1_g00001.1 Sme2.5_15234.1_g00002.1 Sme2.5_15355.1_g00001.1 Sme2.5_15472.1_g00001.1 Sme2.5_15507.1_g00001.1 Sme2.5_15732.1_g00001.1
Sme2.5_15919.1_g00002.1 Sme2.5_16050.1_g00001.1 Sme2.5_16173.1_g00001.1 Sme2.5_16181.1_g00002.1 Sme2.5_16228.1_g00001.1 Sme2.5_16277.1_g00001.1 Sme2.5_16341.1_g00001.1 Sme2.5_16363.1_g00002.1 Sme2.5_16581.1_g00001.1 Sme2.5_16581.1_g00002.1 Sme2.5_16733.1_g00001.1 Sme2.5_16776.1_g00002.1 Sme2.5_16890.1_g00001.1 Sme2.5_16990.1_g00001.1 Sme2.5_17014.1_g00002.1 Sme2.5_17022.1_g00001.1 Sme2.5_17051.1_g00001.1 Sme2.5_17205.1_g00001.1 Sme2.5_17493.1_g00001.1 Sme2.5_17668.1_g00001.1 Sme2.5_17786.1_g00001.1 Sme2.5_17800.1_g00001.1 Sme2.5_17848.1_g00001.1 Sme2.5_17854.1_g00002.1 Sme2.5_17981.1_g00001.1
Sme2.5_17982.1_g00001.1 Sme2.5_18014.1_g00001.1 Sme2.5_18064.1_g00001.1 Sme2.5_18115.1_g00001.1 Sme2.5_18124.1_g00003.1 Sme2.5_18183.1_g00001.1 Sme2.5_18272.1_g00001.1 Sme2.5_18319.1_g00001.1 Sme2.5_18593.1_g00001.1 Sme2.5_18597.1_g00001.1 Sme2.5_18604.1_g00002.1 Sme2.5_19051.1_g00002.1 Sme2.5_19309.1_g00001.1 Sme2.5_19368.1_g00001.1 Sme2.5_19441.1_g00002.1 Sme2.5_19482.1_g00001.1 Sme2.5_19497.1_g00001.1 Sme2.5_19833.1_g00001.1 Sme2.5_19895.1_g00002.1 Sme2.5_20232.1_g00001.1 Sme2.5_20364.1_g00001.1 Sme2.5_20928.1_g00001.1 Sme2.5_20987.1_g00001.1 Sme2.5_21054.1_g00001.1 Sme2.5_21133.1_g00001.1
Sme2.5_21157.1_g00001.1 Sme2.5_21430.1_g00001.1 Sme2.5_21534.1_g00001.1 Sme2.5_21682.1_g00001.1 Sme2.5_21771.1_g00001.1 Sme2.5_21882.1_g00001.1 Sme2.5_22372.1_g00002.1 Sme2.5_22903.1_g00001.1 Sme2.5_22985.1_g00001.1 Sme2.5_23355.1_g00001.1 Sme2.5_23893.1_g00002.1 Sme2.5_24281.1_g00001.1 Sme2.5_24343.1_g00001.1 Sme2.5_24374.1_g00001.1 Sme2.5_24483.1_g00001.1 Sme2.5_25036.1_g00001.1 Sme2.5_25183.1_g00001.1 Sme2.5_25841.1_g00002.1 Sme2.5_25855.1_g00001.1 Sme2.5_26509.1_g00001.1 Sme2.5_27763.1_g00001.1 Sme2.5_29161.1_g00001.1 Sme2.5_29204.1_g00001.1 Sme2.5_29649.1_g00001.1 Sme2.5_30314.1_g00001.1
Sme2.5_30435.1_g00001.1 Sme2.5_30574.1_g00001.1 Sme2.5_30992.1_g00001.1 Sme2.5_31484.1_g00001.1 Sme2.5_31738.1_g00001.1
